Protein homeostasis > ubiquitin-proteasome system > N-degron pathways > Pro/N-degron pathway > GID ubiquitination complex > component GID8
Triticum turgidum, MapMan bin assignment (PLAZA 5.0)

Identifier: 19.2.1.3.1.8
Parent bin: Protein homeostasis > ubiquitin-proteasome system > N-degron pathways > Pro/N-degron pathway > GID ubiquitination complex

Genes assigned to this bin (4):
TRITD3Av1G001290, TRITD3Bv1G005880, TRITD4Av1G028830, TRITD4Bv1G140580
